# Phagosome - Struthio camelus australis (South African ostrich)
KEGG pathway scam04145
Organism: Struthio camelus australis (South African ostrich) (Eukaryotes > Animals > Birds > Palaeognathae)
Projected from a reference pathway through KEGG orthologs, so not all of it need apply to this organism.
Class: Cellular Processes > Transport and catabolism

Phagocytosis is the process of taking in relatively large particles by a cell, and is a central mechanism in the tissue remodeling, inflammation, and defense against infectious agents. A phagosome is formed when the specific receptors on the phagocyte surface recognize ligands on the particle surface. After formation, nascent phagosomes progressively acquire digestive characteristics. This maturation of phagosomes involves regulated interaction with the other membrane organelles, including recycling endosomes, late endosomes and lysosomes. The fusion of phagosomes and lysosomes releases toxic products that kill most bacteria and degrade them into fragments. However, some bacteria have strategies to escape the bactericidal mechanisms associated with phagocytosis and survive within host phagocytes.

Interactions and regulation (reference wiring, genes placed by orthology):
- Key: -> activation, -| inhibition, => induced expression, =| repressed expression, --- binding, -+- dissociation, ..> indirect effect, -/- lost interaction, ... state change.
- the complex of EEA1 + RAB5A/RAB5B/RAB5C --- PIK3C3
- the complex of DYNC1H1 group (DYNC1H1, DYNC2H1, DYNC1I2, DYNC1I1, DYNC1LI1, DYNC1LI2) + RAB7A/RAB7B + RILP --- the complex of TUBAL3 group (TUBAL3, 104144907 [TUBA], 104146978 [TUBA], 104147263 [TUBA], 104147376 [TUBA], 104149554 [TUBA], 104149555 [TUBA], 104138349 [TUBA], 104139265 [TUBA]) + TUBB3 group (TUBB3, TUBB6, TUBB1, 104139775 [TUBB], 104146118 [TUBB], 104146119 [TUBB], 104148567 [TUBB])
- TUBAL3 group --- TUBB3 group

Genes:
- VAMP3 (104139066): vesicle-associated membrane protein 3 [K13505]
- STX12 (104152405): syntaxin-12 [K13813]
- STX7 (104153124): syntaxin-7 isoform X1 [K08488]
- ACTB (104153917): actin, cytoplasmic 1 [K05692]
- 104149161: actin, cytoplasmic type 5 [K05692]
- 104143236: actin, cytoplasmic 2-like [K05692]
- STX18 (104151441): syntaxin-18 [K08492]
- SEC22B (104142751): vesicle-trafficking protein SEC22b [K08517]
- 104152267: class I histocompatibility antigen, F10 alpha chain-like [K06751]
- 104152262: HLA class II histocompatibility antigen, DR alpha chain isoform X1 [K06752]
- 104142601: HLA class II histocompatibility antigen, DQ beta 1 chain-like [K06752]
- RAB5A (104145066): ras-related protein Rab-5A [K07887]
- RAB5B (104151976): ras-related protein Rab-5B [K07888]
- RAB5C (104152412): ras-related protein Rab-5C [K07889]
- EEA1 (104143875): LOW QUALITY PROTEIN: early endosome antigen 1 [K12478]
- PIK3C3 (104138510): phosphatidylinositol 3-kinase catalytic subunit type 3 [K00914; EC 2.7.1.137]
- TFRC (104148808): transferrin receptor protein 1 [K06503]
- HGS (104140209): hepatocyte growth factor-regulated tyrosine kinase substrate [K12182]
- 104139752: V-type proton ATPase catalytic subunit A-like [K02145; EC 7.1.2.2]
- ATP6V1A (104153664): V-type proton ATPase catalytic subunit A [K02145; EC 7.1.2.2]
- ATP6V1B2 (104145919): V-type proton ATPase subunit B, brain isoform [K02147]
- ATP6V1C2 (104139737): V-type proton ATPase subunit C 2 isoform X1 [K02148]
- ATP6V1C1 (104148957): V-type proton ATPase subunit C 1 [K02148]
- ATP6V1D (104140237): V-type proton ATPase subunit D [K02149]
- ATP6V1E1 (104147266): V-type proton ATPase subunit E 1 [K02150]
- ATP6V1G1 (104139782): V-type proton ATPase subunit G 1 [K02152]
- ATP6V1G3 (104140841): V-type proton ATPase subunit G 3 [K02152]
- ATP6V0E1 (104142452): V-type proton ATPase subunit e 1 [K02153]
- ATP6V0A4 (104147334): V-type proton ATPase 116 kDa subunit a isoform 4 [K02154]
- TCIRG1 (104149120): V-type proton ATPase 116 kDa subunit a isoform 3 [K02154]
- ATP6V0A1 (104143584): V-type proton ATPase 116 kDa subunit a isoform 1 isoform X1 [K02154]
- ATP6V0A2 (104138824): V-type proton ATPase 116 kDa subunit a isoform 2 [K02154]
- ATP6V0D1 (104145309): V-type proton ATPase subunit d 1 [K02146]
- ATP6V0D2 (104143935): V-type proton ATPase subunit d 2 [K02146]
- ATP6V1H (104143197): V-type proton ATPase subunit H [K02144]
- ATP6V0C (104142249): V-type proton ATPase 16 kDa proteolipid subunit [K02155]
- ATP6V0B (104147967): V-type proton ATPase 21 kDa proteolipid subunit [K03661]
- ATP6AP1 (104152141): V-type proton ATPase subunit S1 isoform X1 [K03662]
- RAB7A (104140518): ras-related protein Rab-7a [K07897; EC 3.6.5.2]
- RAB7B (104142396): ras-related protein Rab-7b [K07898]
- RILP (104144745): rab-interacting lysosomal protein [K13883]
- DYNC1H1 (104144522): LOW QUALITY PROTEIN: cytoplasmic dynein 1 heavy chain 1 [K10413]
- DYNC2H1 (104151768): cytoplasmic dynein 2 heavy chain 1 [K10414]
- DYNC1I2 (104148514): cytoplasmic dynein 1 intermediate chain 2 isoform X1 [K10415]
- DYNC1I1 (104143696): cytoplasmic dynein 1 intermediate chain 1 [K10415]
- DYNC1LI1 (104152569): cytoplasmic dynein 1 light intermediate chain 1 [K10416]
- DYNC1LI2 (104143974): cytoplasmic dynein 1 light intermediate chain 2 [K10416]
- 104144907: tubulin alpha chain-like [K07374]
- TUBAL3 (104146976): tubulin alpha chain-like 3 isoform X1 [K07374]
- 104146978: tubulin alpha-1D chain-like [K07374]
- 104147263: tubulin alpha-4 chain-like [K07374]
- 104147376: tubulin alpha-4 chain [K07374]
- 104149554: tubulin alpha-8 chain-like [K07374]
- 104149555: tubulin alpha-8 chain-like [K07374]
- 104138349: tubulin alpha-3 chain [K07374]
- 104139265: tubulin alpha-8 chain [K07374]
- 104139775: tubulin beta chain [K07375]
- 104146118: tubulin beta-2 chain [K07375]
- 104146119: tubulin beta-2 chain [K07375]
- TUBB3 (104153592): tubulin beta-3 chain [K07375]
- 104148567: tubulin beta chain-like [K07375]
- TUBB6 (104151299): tubulin beta-6 chain [K07375]
- TUBB1 (104141278): tubulin beta-1 chain isoform X1 [K07375]
- LAMP1 (104138073): lysosome-associated membrane glycoprotein 1 [K06528]
- LAMP2 (104142177): lysosome-associated membrane glycoprotein 2 isoform X1 [K06528]
- PIKFYVE (104153008): 1-phosphatidylinositol 3-phosphate 5-kinase isoform X1 [K00921; EC 2.7.1.150]
- M6PR (104152051): cation-dependent mannose-6-phosphate receptor [K10089]
- NOS1 (104144123): nitric oxide synthase, brain isoform X1 [K13240; EC 1.14.13.39]
- MPO (104146231): myeloperoxidase [K10789; EC 1.11.2.2]
- 104146262: myeloperoxidase-like [K10789; EC 1.11.2.2]
- 104142459: LOW QUALITY PROTEIN: cathepsin L1-like [K01365; EC 3.4.22.15]
- 104143021: cathepsin L1-like [K01365; EC 3.4.22.15]
- 104149055: cathepsin S-like [K01368; EC 3.4.22.27]
- 104139547: cathepsin S-like [K01368; EC 3.4.22.27]
- SEC61A1 (104140534): protein transport protein Sec61 subunit alpha isoform 1 [K10956]
- SEC61B (104145178): protein transport protein Sec61 subunit beta [K09481]
- SEC61G (104147041): protein transport protein Sec61 subunit gamma [K07342]
- TAP2 (104139334): antigen peptide transporter 2 [K05654; EC 7.4.2.14]
- CALR3 (104146270): calreticulin-3 [K08057]
- CANX (104142288): calnexin [K08054]
- C1R (104150724): complement C1r subcomponent [K01330; EC 3.4.21.41]
- ITGB2 (104142076): integrin beta-2 [K06464]
- C3 (104141177): complement C3 [K03990]
- COLEC11 (104139345): collectin-11 isoform X1 [K10066]
- COLEC12 (104139129): LOW QUALITY PROTEIN: collectin-12 [K10062]
- 104152627: pulmonary surfactant-associated protein A-like [K10067]
- 104152628: pulmonary surfactant-associated protein A-like isoform X1 [K10067]
- ITGAV (104138619): integrin alpha-V [K06487]
- ITGA2 (104146839): integrin alpha-2 [K06481]
- 104141348: integrin beta-1 [K05719]
- ITGB3 (104144766): integrin beta-3 [K06493]
- 104148085: integrin beta-5-like [K06588]
- THBS1 (104140229): thrombospondin-1 isoform X1 [K16857]
- THBS4 (104152961): thrombospondin-4 [K04659]
- COMP (104146481): cartilage oligomeric matrix protein [K04659]
- THBS2 (104147512): thrombospondin-2 [K04659]
- 104145540: toll-like receptor 2 type-2 [K10159]
- 104145542: toll-like receptor 2 type-1 isoform X1 [K10159]
- 104143076: toll-like receptor 1 [K10169]
- TLR4 (104139792): toll-like receptor 4 [K10160]
- MRC2 (104144841): C-type mannose receptor 2 [K06560]
- PLA2R1 (104144911): secretory phospholipase A2 receptor [K06560]
- 104143278: macrophage mannose receptor 1-like [K06560]
- 104143279: LOW QUALITY PROTEIN: macrophage mannose receptor 1-like [K06560]
- 104143280: macrophage mannose receptor 1-like [K06560]
- 104143281: macrophage mannose receptor 1-like [K06560]
- 104143282: macrophage mannose receptor 1-like isoform X1 [K06560]
- 104153907: hepatic lectin-like [K06563]
- MARCO (104145594): macrophage receptor MARCO [K13884]
- SCARB1 (104138902): scavenger receptor class B member 1 [K13885]
- CD36 (104147646): platelet glycoprotein 4 [K06259]
- 104151452: cytochrome b-245 heavy chain [K21421; EC 1.-.-.-]
- RAC1 (104149649): ras-related C3 botulinum toxin substrate 1 [K04392]
- NCF1 (104146255): neutrophil cytosol factor 1 [K08011]
- NCF2 (104142629): neutrophil cytosol factor 2 [K08010]
- NCF4 (104150206): neutrophil cytosol factor 4 isoform X1 [K08012]
